Pathway: Pathogenic Escherichia coli infection - Pantoea vagans C9-1
KEGG pathway pva05130
Organism: Pantoea vagans C9-1 (Prokaryotes > Bacteria > Enterobacteria > Pantoea)
Derived from the reference map by orthology, which does not show that the pathway is active here.
Class: Human Diseases > Infectious disease: bacterial

Enteropathogenic E. coli (EPEC) and enterohemorrhagic E. coli (EHEC) are closely related pathogenic strains of Escherichia coli. The hallmark of EPEC/EHEC infections is induction of attaching and effacing (A/E) lesions that damage intestinal epithelial cells. The capacity to form A/E lesions is encoded mainly by the locus of enterocyte effacement (LEE) pathogenicity island. Tir, Map, EspF, EspG are known LEE-encoded effector proteins secreted via the type III secretion system, which is also LEE-encoded, into the host cell. EPEC and EHEC Tir's link the extracellular bacterium to the cell cytoskeleton. Map and EspF are involved in mitochondrion membrane permeabilization. EspG interacts with tubulins and stimulates microtubule destabilization. LEE-encoded adhesin or intimin (Eae) is exported via the general secretory pathway to the periplasm, where it is inserted into the outer membrane. In addition to Tir, two potential host cell-carried intimin receptors, beta1 integrin (ITGB1) and nucleolin (NCL), have so far been identified. The distinguishing feature of EHEC is the elaboration of Shiga-like toxin (Stx). Stx cleaves ribosomal RNA, thereby disrupting protein synthesis and killing the intoxicated epithelial or endothelial cells.

## Genes
* gapA (Pvag_1552): glyceraldehyde-3-phosphate dehydrogenase A [K00134; EC 1.2.1.12]
